costunolide biosynthesis

Organism: Lactuca sativa
Source: LettuceCyc enzyme list, placed on PMN pathways by enzyme name (computationally predicted pathway/genome database)

Identifier: PWY-6540
Pathway class: Sesquiterpene Lactone Biosynthesis
Expected taxonomic range: Viridiplantae; cellular organisms
Expected taxonomic range: Viridiplantae; cellular organisms
References: PMID 12127586, 12011356, 11299372, 20351109

Summary (from the reference record of this pathway):
Chicory roots contain a number of bitter-tasting compounds called sesquiterpene lactones which are postulated to originate from a common germacranolide, (+)-costunolide. Sesquiterpenoid lactones are a major class of plant secondary metabolites mainly found in Asteraceae. The sesquiterpene lactones in chicory act as antifeedants towards insects and also suspected to act as antifungal and antibacterial agents. Several thousand sesquiterpenoid lactones are known, all of them contain either guaiane, eudesmane, or a germacrane structure of which (+)-costunolide is structurally the simplest and is generally accepted as the parent compound of guaianolides, eudesmanolides, or germacranolides [PMID 12011356]. Cichorium intybus roots are baked, ground and used as a coffee additive or substitute during times of coffee unavailability. Chicory leaves are used in Mediterranean cuisine, known as Belgium endive or French endive. Most of the enzymatic steps of costunolide biosynthesis I have been experimentally proven, and the cloning of the respective genes are underway [PMID 12011356], [PMID 11299372]. In Chicory the most abundant lactones are guaianolides called lactucin and lactucopicrin. The biosynthesis of lactucin is suggested to occur via the (+)-costunolide pathway. costunolide biosynthesis II pathway differs from costunolide biosynthesis I as three of its steps are catalyzed by the same enzyme namely, germacrene A oxidase (GAO1). This pathway is evolutionarily conserved in the three main subfamilies of Asteraceae as well as the basal phyllogenetic species; Barnadesia spinosa. The authors demonstrated the capacity of GAO1 enzymes to catalyze the non-natural substrate amphordiene to artemisinic acid. The amorphodiene oxidase enzyme showed little activity towards the oxidation of germacrene A, indicating that the ancestral GAO1 retained catalytic plasticity, where as the diverged AMO1 had lost that capacity [PMID 20351109].

Reaction steps:
1. (2E,6E)-farnesyl diphosphate => (+)-(R)-germacrene-A + diphosphate (EC 4.2.3.23; RXN-11527)
   enzyme: germacrene A synthase, encoded by LSAT_1_V5_GN_2_29221, LSAT_1_V5_GN_6_59741, LSAT_1_V5_GN_6_23080, LSAT_1_V5_GN_1_121241, LSAT_1_V5_GN_1_123481, LSAT_1_V5_GN_1_123421, LSAT_1_V5_GN_1_115560, LSAT_1_V5_GN_1_123521, LSAT_1_V5_GN_8_116340, LSAT_1_V5_GN_8_116421
2. (+)-(R)-germacrene-A + dioxygen + a reduced [NADPH-hemoprotein reductase] => germacra-1(10),4,11(13)-trien-12-ol + H2O + an oxidized [NADPH-hemoprotein reductase] (RXN-8962)
   enzyme: germacrene A oxidase, encoded by LSAT_1_V5_GN_5_46240, LSAT_1_V5_GN_0_32960, LSAT_1_V5_GN_5_49200, LSAT_1_V5_GN_1_123721, LSAT_1_V5_GN_3_65241, LSAT_1_V5_GN_3_61420, LSAT_1_V5_GN_3_65300, LSAT_1_V5_GN_8_131921, LSAT_1_V5_GN_8_115261
3. germacra-1(10),4,11(13)-trien-12-ol + a reduced [NADPH-hemoprotein reductase] + dioxygen => germacra-1(10),4,11(13)-trien-12-al + an oxidized [NADPH-hemoprotein reductase] + 2 H2O (RXN-8969)
   enzyme: germacrene A oxidase, encoded by LSAT_1_V5_GN_5_46240, LSAT_1_V5_GN_0_32960, LSAT_1_V5_GN_5_49200, LSAT_1_V5_GN_1_123721, LSAT_1_V5_GN_3_65241, LSAT_1_V5_GN_3_61420, LSAT_1_V5_GN_3_65300, LSAT_1_V5_GN_8_131921, LSAT_1_V5_GN_8_115261
4. germacra-1(10),4,11(13)-trien-12-al + dioxygen + a reduced [NADPH-hemoprotein reductase] => germacrene acid + an oxidized [NADPH-hemoprotein reductase] + H2O + H+ (RXN-8970)
   enzyme: germacrene A oxidase, encoded by LSAT_1_V5_GN_5_46240, LSAT_1_V5_GN_0_32960, LSAT_1_V5_GN_5_49200, LSAT_1_V5_GN_1_123721, LSAT_1_V5_GN_3_65241, LSAT_1_V5_GN_3_61420, LSAT_1_V5_GN_3_65300, LSAT_1_V5_GN_8_131921, LSAT_1_V5_GN_8_115261
5. germacrene acid + a reduced [NADPH-hemoprotein reductase] + dioxygen => 6α-hydroxy-germacra-1(10),4,11(13)-trien-12-oate + an oxidized [NADPH-hemoprotein reductase] + H2O (RXN-15458)
   no enzyme is linked to this step in the database
6. 6α-hydroxy-germacra-1(10),4,11(13)-trien-12-oate + H+ => costunolide + H2O (RXN-15459; spontaneous)
7. germacrene acid + a reduced [NADPH-hemoprotein reductase] + dioxygen => 8α-hydroxy-germacra-1(10),4,11(13)-trien-12-oate + an oxidized [NADPH-hemoprotein reductase] + H2O (RXN-20049)
   no enzyme is linked to this step in the database
   follows step 4
8. 8α-hydroxy-germacra-1(10),4,11(13)-trien-12-oate + H+ => 8-epi-inunolide + H2O (RXN-20050; spontaneous)
9. germacrene acid + a reduced [NADPH-hemoprotein reductase] + dioxygen => 8β-hydroxy-germacra-1(10),4,11(13)-trien-12-oate + an oxidized [NADPH-hemoprotein reductase] + H2O (EC 1.14.14.168; RXN-15460)
   no enzyme is linked to this step in the database
   follows step 4
10. 8β-hydroxy-germacra-1(10),4,11(13)-trien-12-oate + H+ => inunolide + H2O (RXN-20055)
   no enzyme is linked to this step in the database

Genes (19): LSAT_1_V5_GN_2_29221, LSAT_1_V5_GN_6_59741, LSAT_1_V5_GN_6_23080, LSAT_1_V5_GN_1_121241, LSAT_1_V5_GN_1_123481, LSAT_1_V5_GN_1_123421, LSAT_1_V5_GN_1_115560, LSAT_1_V5_GN_1_123521, LSAT_1_V5_GN_8_116340, LSAT_1_V5_GN_8_116421, LSAT_1_V5_GN_5_46240, LSAT_1_V5_GN_0_32960, LSAT_1_V5_GN_5_49200, LSAT_1_V5_GN_1_123721, LSAT_1_V5_GN_3_65241, LSAT_1_V5_GN_3_61420, LSAT_1_V5_GN_3_65300, LSAT_1_V5_GN_8_131921, LSAT_1_V5_GN_8_115261
